A KEGG organism pathway
Organism: Hydrogenovibrio thermophilus (Prokaryotes > Bacteria > other Gammaproteobacteria > Hydrogenovibrio)
The steps and any description are KEGG's general ones. This genome's genes are matched to them by orthology.

Reactions:
  (Indol-3-yl)acetamide => Indole-3-acetate. (Indol-3-yl)acetamide + H2O <=> Indole-3-acetate + Ammonia (R03096, EC 3.5.1.4). Catalysed by amidase: EPV75_09945.
  2-Oxoadipate => Glutaryl-CoA. 2-Oxoadipate + CoA + NAD+ <=> Glutaryl-CoA + CO2 + NADH + H+ (R01933, EC 1.2.1.-). Catalysed by dihydrolipoyl dehydrogenase: lpdA (EPV75_05670), EPV75_07995.

Name of this pathway: Tryptophan metabolism - Hydrogenovibrio thermophilus
KEGG pathway htr00380
Class: Metabolism > Amino acid metabolism
